Organism: Zea mays B97
Source: MaizeGDB_E2P2_B97 E2P2 pathway table (computationally predicted pathway/genome database)

Reaction steps:
1. UDP + a reduced thioredoxin => dUDP + an oxidized thioredoxin + H2O (EC 1.17.4.1)
   enzyme: ribonucleoside-diphosphate reductase, encoded by Zm00018ab080620, Zm00018ab284950, Zm00018ab294390, Zm00018ab393380, Zm00018ab397830, Zm00018ab434080
2. ATP + dUDP => ADP + dUTP (EC 2.7.4.6)
   no enzyme is linked to this step in the database
3. dUTP + H2O => H+ + dUMP + diphosphate (EC 3.6.1.23, 3.6.1.9)
   enzyme: dUTP diphosphatase, encoded by Zm00018ab054650
4. a 5,10-methylenetetrahydrofolate + dUMP => dTMP + a 7,8-dihydrofolate (EC 2.1.1.45)
   enzyme: thymidylate synthase, encoded by Zm00018ab028610, Zm00018ab115700, Zm00018ab175470, Zm00018ab186400
5. ATP + dTMP => ADP + dTDP (EC 2.7.4.12, 2.7.4.13, 2.7.4.9)
   no enzyme is linked to this step in the database
6. ATP + dTDP => ADP + dTTP (EC 2.7.4.6)
   enzyme: nucleoside-diphosphate kinase, encoded by Zm00018ab024910, Zm00018ab189370, Zm00018ab311950, Zm00018ab337590, Zm00018ab362490, Zm00018ab429620, Zm00018ab441820
7. H2O + CTP => H+ + phosphate + CDP (EC 3.6.1.15)
   enzyme: nucleoside-triphosphate phosphatase, encoded by Zm00018ab002600, Zm00018ab043390, Zm00018ab186830, Zm00018ab410290
8. CDP + a reduced thioredoxin => dCDP + an oxidized thioredoxin + H2O (EC 1.17.4.1)
   no enzyme is linked to this step in the database
9. ATP + dCDP => ADP + dCTP (EC 2.7.4.6)
   enzyme: nucleoside-diphosphate kinase, encoded by Zm00018ab024910, Zm00018ab189370, Zm00018ab311950, Zm00018ab337590, Zm00018ab362490, Zm00018ab429620, Zm00018ab441820

Genes (22): Zm00018ab080620, Zm00018ab284950, Zm00018ab294390, Zm00018ab393380, Zm00018ab397830, Zm00018ab434080, Zm00018ab054650, Zm00018ab028610, Zm00018ab115700, Zm00018ab175470, Zm00018ab186400, Zm00018ab024910, Zm00018ab189370, Zm00018ab311950, Zm00018ab337590, Zm00018ab362490, Zm00018ab429620, Zm00018ab441820, Zm00018ab002600, Zm00018ab043390, Zm00018ab186830, Zm00018ab410290

Pathway name: pyrimidine deoxyribonucleotides de novo biosynthesis I

Identifier: PWY-7184
Pathway class: Metabolic Clusters; Pyrimidine Deoxyribonucleotide De Novo Biosynthesis
Part of: superpathway of pyrimidine deoxyribonucleotides de novo biosynthesis (E. coli)
Evidence in the reference record: experimental

Summary (from the reference record of this pathway):
General Background Pyrimidine and purine nucleoside triphosphates are the activated precursors of DNA and RNA. The pyrimidine deoxyribonucleoside triphosphates dCTP and dTTP are incorporated into DNA while the ribonucleoside triphosphates CTP and UTP are incorporated into RNA. In addition, their diphosphates form activated derivatives of other molecules, such as UDP-α-D-glucose, CMP-3-deoxy-β-D-manno-octulosonate and dTDP-α-D-fucopyranose, for use in biosynthesis of polysaccharides, glycoproteins and phospholipids [PMID 9576794, 12369616, 16024685, 16669783]. In addition to de novo biosynthesis, salvage pathways reutilize exogenous free bases and nucleosides and some of the resulting pyrimidine nucleotides can enter the de novo biosynthesis pathways (see pyrimidine ribonucleosides salvage I, pyrimidine nucleobases salvage I and pyrimidine deoxyribonucleosides salvage). The de novo biosynthetic pathways consume relatively large amounts of high energy phosphate and reducing power, and thus organisms prefer to use salvage pathways when possible. However, the de novo biosynthetic pathways are necessary when exogenous precursors are limiting. In order to conserve resources, the de novo pathways are regulated both by allosteric enzymes and at the gene expression level. These essential, evolutionarily conserved biosynthetic and salvage pathways are found in both prokaryotes and eukaryotes. About This Pathway The pathway shown here illustrates the most common route in which pyrimidine ribonucleotides (CDP and UDP) are converted to their corresponding deoxyribonucleotides, and the DNA-specific thymine deoxyribonucleoside triphosphate dTTP is formed. It is found in archaea, bacteria, fungi, plants and animals. Deoxyribonucleotides are synthesized by reduction of ribonucleotides at the C2' position, which in this pathway is catalyzed by the rate-limiting enzyme EC 1.17.4.1, ribonucleoside-diphosphate reductase. Since this enzyme, which plays a central role in DNA replication and repair, can only perform the reduction of nucleoside-diphosphates, the conversion of the product of de novo biosynthesis, UMP, to a deoxyuridine form requires phosphorylation to UDP followed by reduction to dUDP. Likewise, reduction of the first cytidine-nucleotide that is formed de novo, CTP, to a deoxycytidine form requires dephosphorylation to CDP followed by reduction to dCDP. Formation of the DNA-specific end product dTTP requires reductive methylation of dUMP to dTMP by 5,10-methylenetetrahydropteroyl mono-L-glutamate catalyzed by thymidylate synthase, EC 2.1.1.45 (some organisms have an alternative enzyme, as described in pyrimidine deoxyribonucleotides de novo biosynthesis III). The enzyme only accepts the mono-phosphorylated form dUMP. Thus, the first deoxyuridine nucleotide that is formed, dUDP, needs to be converted to the monophosphate form before it can be reduced/methylated. This is achieved in two steps - phosphorylation to dUTP, followed by the removal of a diphosphate group, resulting in dUMP. Once dTMP is formed, two phosphorylations follow to form dTTP. The first step is catalyzed by the highly specific thymidylate kinase, while the second step is catalyzed by the broad substrate range enzyme nucleoside diphosphate kinase. In organisms that contain the enzyme dCTP deaminase (EC 3.5.4.13"), a second route forms dUMP from dCDP (see pyrimidine deoxyribonucleotides de novo biosynthesis II).
